Organism: Homo sapiens
Modification: phosphorylation
Evidence: text mining, prediction, high-throughput screens or automatic expansion of pathway diagrams; not curated as such by hand; the effect may be indirect

Proteins and sites reported downstream:
EIF2AK2: Tyr162 [PhosphoNetworks]
FYN: Tyr420 [Sparser; PMID 27521342]
GJA1: Tyr247 [Sparser; PMID 27235399]; Tyr265 [Sparser; PMID 27235399]
HCLS1: Tyr222 [PhosphoNetworks]
IFNAR1: Ser535 [Sparser; PMID 18166147]
NPM1: Tyr17 [PhosphoNetworks]
STAT1: Ser727 [REACH, Sparser; PMID 32694928]
STAT3: Tyr705 [REACH, Sparser; PMID 23084476, 23406316, 27783096, 31694222]

Upstream protein: TYK2
Protein name: Non-receptor tyrosine-protein kinase TYK2